MapMan bin: Cytoskeleton organisation > actin and tubulin folding > CCT chaperonin folding complex > subunit eta (CCT7)
Species: Glycine max
Database: MapMan bin assignment (MapMan store resource 533)
Identifier: 20.3.1.7
Parent bin: Cytoskeleton organisation > actin and tubulin folding > CCT chaperonin folding complex

Genes assigned to this bin (2):
- LOC100784862 (T-complex protein 1 subunit eta)
- LOC100779791 (T-complex protein 1 subunit eta)
